EMBL GEMs Dyadobacter crusticola DSM 16708: Arginine and proline metabolism
Organism: Dyadobacter crusticola DSM 16708
25 reactions and 19 genes.
The model file names no subsystems; reactions are grouped by the subsystem or pathway that their identifiers have in BiGG, VMH, KEGG or MetaCyc, so a group may be only a fragment of its pathway.

reaction | equation | compartment | EC | gene rule | PMID
Acetylornithine deacetylase | N2-Acetyl-L-ornithine + H2O → Acetate + Ornithine | cytosol | 3.5.1.16 | WP_031528671.1 | -
Ornithine carbamoyltransferase | Carbamoyl phosphate + Ornithine ⇌ L-Citrulline + H+ + Phosphate | cytosol | 2.1.3.3 | WP_031528682.1 | -
Argininosuccinate synthase | L-Aspartate + ATP + L-Citrulline → AMP + N(omega)-(L-Arginino)succinate + H+ + Diphosphate | cytosol | 6.3.4.5 | WP_031528678.1 or WP_031528839.1 | -
Argininosuccinate lyase | N(omega)-(L-Arginino)succinate ⇌ L-Arginine + Fumarate | cytosol | 4.3.2.1 | WP_031528839.1 | -
Arginine decarboxylase | L-Arginine + H+ → Agmatine + CO2 | cytosol | 4.1.1.19 | WP_031528283.1 | -
Ornithine transaminase | 2-Oxoglutarate + Ornithine → L-Glutamate + L-Glutamate 5-semialdehyde | cytosol | 2.6.1.13 | WP_031527080.1 or WP_031528681.1 | -
L-glutamate 5-semialdehyde dehydratase (spontaneous) | L-Glutamate 5-semialdehyde → 1-Pyrroline-5-carboxylate + H+ + H2O | cytosol | - | none (spontaneous) | -
1-pyrroline-5-carboxylate dehydrogenase | 1-Pyrroline-5-carboxylate + 2 H2O + NAD+ → L-Glutamate + H+ + NADH | cytosol | 1.5.1.12 | WP_031527785.1 or WP_031528706.1 | -
N-acetylglutamate synthase | Acetyl-CoA + L-Glutamate → N-Acetyl-L-glutamate + CoA + H+ | cytosol | 2.3.1.1 | - | -
Acetylglutamate kinase | N-Acetyl-L-glutamate + ATP → N-Acetyl-L-glutamyl 5-phosphate + ADP | cytosol | 2.7.2.8 | WP_031528843.1 | -
N-acetyl-g-glutamyl-phosphate reductase | N-Acetyl-L-glutamate 5-semialdehyde + NADP+ + Phosphate ⇌ N-Acetyl-L-glutamyl 5-phosphate + H+ + NADPH | cytosol | 1.2.1.38 | WP_031528680.1 | -
Acetylornithine transaminase | N2-Acetyl-L-ornithine + 2-Oxoglutarate ⇌ N-Acetyl-L-glutamate 5-semialdehyde + L-Glutamate | cytosol | 2.6.1.11 | WP_031527080.1 or WP_031528681.1 | -
N-acetylornithine deacetylase | N-Acetyl-L-glutamate 5-semialdehyde + H2O → Acetate + L-Glutamate 5-semialdehyde | cytosol | - | WP_031528671.1 | -
Glutamate 5-kinase | ATP + L-Glutamate → ADP + L-Glutamate 5-phosphate | cytosol | 2.7.2.11 | WP_031528673.1 | -
Glutamate-5-semialdehyde dehydrogenase | L-Glutamate 5-phosphate + H+ + NADPH → L-Glutamate 5-semialdehyde + NADP+ + Phosphate | cytosol | 1.2.1.41 | WP_031528672.1 | -
Pyrroline-5-carboxylate reductase | 1-Pyrroline-5-carboxylate + 2 H+ + NADPH → NADP+ + L-Proline | cytosol | 1.5.1.2 | WP_031528379.1 | -
Proline dehydrogenase | FAD + L-Proline → 1-Pyrroline-5-carboxylate + FADH2 + H+ | cytosol | 1.5.99.8 | WP_031528706.1 | -
Carbamoyl-phosphate synthase (glutamine-hydrolysing) | 2 ATP + L-Glutamine + H2O + Bicarbonate → 2 ADP + Carbamoyl phosphate + L-Glutamate + 2 H+ + Phosphate | cytosol | 6.3.5.5 | WP_031526641.1 or WP_031528727.1 or (WP_031526641.1 and WP_031528727.1) | -
Putrescine Transaminase | 2-Oxoglutarate + Putrescine → 4-Aminobutanal + L-Glutamate | cytosol | 2.6.1.82 | WP_031527080.1 | -
Aminobutyraldehyde dehydrogenase | 4-Aminobutanal + H2O + NAD+ → 4-Aminobutanoate + 2 H+ + NADH | cytosol | 1.2.1.3 | - | -
4-aminobutyrate transaminase | 4-Aminobutanoate + 2-Oxoglutarate → L-Glutamate + Succinic semialdehyde | cytosol | 2.6.1.19 | WP_031530620.1 | -
Succinate-semialdehyde dehydrogenase (NAD) | H2O + NAD+ + Succinic semialdehyde → 2 H+ + NADH + Succinate | cytosol | 1.2.1.24 | WP_031526227.1 | -
Succinate-semialdehyde dehydrogenase (NADP) | H2O + NADP+ + Succinic semialdehyde → 2 H+ + NADPH + Succinate | cytosol | 1.2.1.79 | WP_031526227.1 | -
Glutathionylspermidine amidase | Glutathionylspermidine + H2O → Reduced glutathione + Spermidine | cytosol | 3.5.1.-, 3.5.1.78 | WP_031530566.1 | -
Glutathionylspermidine synthetase | ATP + Reduced glutathione + Spermidine → ADP + Glutathionylspermidine + H+ + Phosphate | cytosol | 6.3.1.8, 6.3.1.9 | WP_031530566.1 | -